RNA biosynthesis > organelle machinery > RNA polymerase activities > plastid-encoded RNA polymerase (PEP) complex > essential co-factor components > component PAP8/TAC6
Vanilla planifolia, MapMan bin assignment (PLAZA 5.0)

Identifier: 15.6.1.2.2.8
Parent bin: RNA biosynthesis > organelle machinery > RNA polymerase activities > plastid-encoded RNA polymerase (PEP) complex > essential co-factor components

Genes assigned to this bin (1):
- HPP92_009911
